Chlorella Ohadii GEM (fayazsoleymani/c_ohadii_GEM): guadinomine B biosynthesis
Organism: Chlorella ohadii
3 reactions and 3 genes.

1. D-glucosyl-N-acylsphinganine 4-desaturase (RXN-11341), EC 1.14.19.17
   2 FERROCYTOCHROME-B5 + Glucosyl-acyl-sphinganines + 2 H+ + oxygen → 2 FERRICYTOCHROME-B5 + Glucosyl-acyl-sphingosines + 2 H2O  (endoplasmicReticulum)
   Genes: KAI7840390.1

2. glucosyl-3-phosphoglycerate phosphatase (RXN-12039)
   2-[2-O-(alpha-D-mannopyranosyl)-(1rarr2)-alpha-D-glucopyranosyl]-3-phospho-D-glycerate + H2O → 2-[2-O-(alpha-D-mannopyranosyl)-(1rarr2)-alpha-D-glucopyranosyl]-D-glycerate + phosphate  (cytoplasm)
   Genes: KAI7840876.1

3. tetraketide-[streptovaricin PKS] synthase (RXN-20269)
   Amino-Hydroxybenzoyl-Streptovaricin-PKS + 4 H+ + NADPH + 2 (S)-methylmalonyl-CoA + malonyl-CoA → Tetraketide-Streptovaricin-PKS + NADP+ + 3 CO2 + 3 CoA  (chloroplast)
   Genes: KAI7841989.1